L-methionine biosynthesis via salvage pathway in Oidiodendron maius Zn

Class: Amino-acid biosynthesis. Proteins placed by automatic annotation (unreviewed entries).

Sub-pathway: S-methyl-5-thio-alpha-D-ribose 1-phosphate from S-methyl-5'-thioadenosine (phosphorylase route)
Step 1 of 1: S-methyl-5'-thioadenosine phosphorylase (EC 2.4.2.28). Genes: OIDMADRAFT_41836 (A0A0C3CQA9)
  S-methyl-5'-thioadenosine + phosphate = 5-(methylsulfanyl)-alpha-D-ribose 1-phosphate + adenine [RHEA:11852]

Sub-pathway: L-methionine from S-methyl-5-thio-alpha-D-ribose 1-phosphate
Step 1 of 6: S-methyl-5-thioribose-1-phosphate isomerase (EC 5.3.1.23). Genes: MRI1 (OIDMADRAFT_143525, A0A0C3HP40)
  5-(methylsulfanyl)-alpha-D-ribose 1-phosphate = 5-(methylsulfanyl)-D-ribulose 1-phosphate [RHEA:19989]
Step 2 of 6: methylthioribulose 1-phosphate dehydratase (EC 4.2.1.109). Genes: MDE1 (OIDMADRAFT_143523, A0A0C3HLY8)
  5-(methylsulfanyl)-D-ribulose 1-phosphate = 5-methylsulfanyl-2,3-dioxopentyl phosphate + H2O [RHEA:15549]
Step 3 of 6: acireductone synthase (EC 3.1.3.77). Genes: UTR4 (OIDMADRAFT_60182, A0A0C3C7Y3)
  5-methylsulfanyl-2,3-dioxopentyl phosphate + H2O = 1,2-dihydroxy-5-(methylsulfanyl)pent-1-en-3-one + phosphate [RHEA:21700]
Step 5 of 6: acireductone dioxygenase (Fe(2+)-requiring) (EC 1.13.11.54); acireductone dioxygenase (Ni(2+)-requiring) (EC 1.13.11.53). Genes: ADI1 (OIDMADRAFT_155091, A0A0C3HD64)
  1,2-dihydroxy-5-(methylsulfanyl)pent-1-en-3-one + O2 = 4-methylsulfanyl-2-oxobutanoate + formate + 2 H(+) [RHEA:24504]
  1,2-dihydroxy-5-(methylsulfanyl)pent-1-en-3-one + O2 = 3-(methylsulfanyl)propanoate + CO + formate + 2 H(+) [RHEA:14161]
